Peroxisome - Geobacillus kaustophilus
KEGG pathway gka04146
Organism: Geobacillus kaustophilus (Prokaryotes > Bacteria > Bacilli > Geobacillus)
Genes are placed on KEGG's reference pathway by orthology. The organism may not use every step.
Class: Cellular Processes > Transport and catabolism

## Genes
* GK0668: long-chain fatty-acid-CoA ligase [K01897; EC 6.2.1.3]
* GK1030: long-chain fatty-acid-CoA ligase [K01897; EC 6.2.1.3]
* GK1475: hypothetical conserved protein [K01897; EC 6.2.1.3]
* GK2136: long-chain fatty-acid-CoA ligase [K01897; EC 6.2.1.3]
* GK2690: long chain acyl-CoA synthetase [K01897; EC 6.2.1.3]
* GK2782: long-chain fatty-acid-CoA ligase [K01897; EC 6.2.1.3]
* GK2735: isocitrate dehyrogenase [K00031; EC 1.1.1.42]
* GK1601: hydroxymethylglutaryl-CoA lyase [K01640; EC 4.1.3.4]
* GK2932: superoxide dismutase (Cu/Zn) [K04565; EC 1.15.1.1]
* GK2288: superoxide dismutase [K04564; EC 1.15.1.1]
* GK2457: manganese superoxide dismutase [K04564; EC 1.15.1.1]
